Hormone signaling - Tyto alba (Barn owl)
KEGG pathway tala04081
Organism: Tyto alba (Barn owl) (Eukaryotes > Animals > Birds > Strigiformes)
Genes are placed on KEGG's reference pathway by orthology. The organism may not use every step.
Class: Environmental Information Processing > Signaling molecules and interaction

Interactions and regulation (reference wiring, genes placed by orthology):
Key: -> activation, -| inhibition, => induced expression, =| repressed expression, --- binding, -+- dissociation, ..> indirect effect, -/- lost interaction, ... state change.
TRH -> TRHR/104368518 [TRHR]
TRHR/104368518 [TRHR] -> GNA11 group (GNA11, GNB1, GNB3, GNB4, GNB5, GNG2, GNG4, GNG5, GNG7, GNG10, GNG12, GNG13, GNGT2, 104365447 [GNAQ], 104363342 [GNA14], 122154302 [GNG11])
GNA11 group -> PLCB1/PLCB2/PLCB4
104363144 [NPPA] -> NPR1; NPR3
NPR1 -> 3',5'-Cyclic GMP
3',5'-Cyclic GMP -> PRKG1/PRKG2/116959621 [PRKG2]
NPR3 -> GNAI1 group (GNAI1, GNAI3, GNAI2, GNAO1, GNB1, GNB3, GNB4, GNB5, GNG2, GNG4, GNG5, GNG7, GNG10, GNG12, GNG13, GNGT2, 122154302 [GNG11])
GNAI1 group -| ADCY1 group (ADCY1, ADCY2, ADCY3, ADCY5, ADCY6, ADCY7, ADCY8, ADCY9)
ADCY1 group -> 3',5'-Cyclic AMP
3',5'-Cyclic AMP -> PRKACB
Urodilatin -> NPR3; NPR1
SST -> SSTR1 group (SSTR1, SSTR2, SSTR3, SSTR4, SSTR5)
SSTR1 group -> GNAI1 group
GNRH1 -> 104358074 [GNRHR]/116959205 [GNRHR]
104358074 [GNRHR]/116959205 [GNRHR] -> GNA11 group; GNAS group (GNAS, GNB1, GNB3, GNB4, GNB5, GNG2, GNG4, GNG5, GNG7, GNG10, GNG12, GNG13, GNGT2, 122154302 [GNG11])
GNAS group -> ADCY1 group
CRH/UCN3 -> CRHR1/CRHR2
CRHR1/CRHR2 -> GNA11 group; GNAI1 group; GNAS group
GHRHR -> GNAS group
NPPC/104362852 [NPPC]/116962319 [NPPC] -> 104357822 [NPR2]/116964697 [NPR2]; NPR3
104357822 [NPR2]/116964697 [NPR2] -> 3',5'-Cyclic GMP
L-Noradrenaline/L-Adrenaline -> ADRA1A/ADRA1B/ADRA1D; ADRA2A group (ADRA2A, ADRA2B, ADRA2C, 116964756 [ADRA2C]); ADRB1/ADRB2/ADRB3
ADRB1/ADRB2/ADRB3 -> GNAS group; GNAI1 group
ADRA2A group -> GNAI1 group
ADRA1A/ADRA1B/ADRA1D -> GNA11 group
HCRT -> HCRTR2
HCRTR2 -> GNA11 group; GNAS group
PRLH -> PRLHR/104368998 [PRLHR]/116962993 [PRLHR]
PRLHR/104368998 [PRLHR]/116962993 [PRLHR] -> GNA11 group; GNAI1 group
AGT -> AGTR1; AGTR2
AGTR2 -> GNAI1 group
GNAI1 group -> NOS1
AGTR1 -> GNA11 group
Dopamine -> DRD1 group (DRD1, DRD5, 104356568 [DRD5], 104367089 [DRD5]); DRD2/DRD3/DRD4; the complex of DRD1 + DRD2
DRD2/DRD3/DRD4 -> GNAI1 group
DRD1 group -> GNAS group
DRD1 -> GNA11 group
DRD1 --- DRD2
PMCH -> MCHR1/MCHR2/104357446 [MCHR1]
MCHR1/MCHR2/104357446 [MCHR1] -> GNA11 group; GNAI1 group
122154936 [OXT] -> OXTR/104362323 [OXTR]
OXTR/104362323 [OXTR] -> GNA11 group
122154913 [AVP] -> AVPR1A/AVPR1B; 104366131 [AVPR2]
104366131 [AVPR2] -> GNA11 group
AVPR1A/AVPR1B -> GNAS group
IGF1/IGF2 -> IGF1R
IGF1R -> IRS1/IRS4/IRS2
IRS1/IRS4/IRS2 -> PIK3CD group (PIK3CD, PIK3CB, PIK3CA, PIK3R1, PIK3R2, 104366887 [PIK3R1_2_3])
INS -> 104364445 [INSR]/116965112 [INSR]
104364445 [INSR]/116965112 [INSR] -> IRS1/IRS4/IRS2
GCG/104365204 [GCG] -> GCGR/116962204 [GCGR]
GCGR/116962204 [GCGR] -> GNAS group; GNA11 group
PENK/PDYN/PNOC -> OPRD1 group (OPRD1, OPRK1, OPRM1, OPRL1)
OPRD1 group -> GNA11 group; GNAI1 group
TSHB/CGA -> TSHR
TSHR -> GNAS group; GNA11 group
104365278 [GH] -> GHR
GHR -> JAK2
JAK2 -> 116960729 [STAT5B]
beta-Endorphin -> OPRD1 group
IAPP -> CALCR group (CALCR, RAMP1, RAMP3, 122152834 [RAMP2], 122152861 [RAMP2])
CALCR group -> GNAS group
GHRL -> GHSR/104359066 [GHSR]
GHSR/104359066 [GHSR] -> GNAS group; GNA11 group
FSHB/CGA -> FSHR
FSHR -> GNAS group
3',5'-Cyclic AMP -> RAPGEF3/RAPGEF4
CGA -> 104357579 [LHCGR]
104357579 [LHCGR] -> GNAS group; GNA11 group
alpha-Melanotropin/beta-Melanotropin/gamma-Melanotropin -> MC2R group (MC2R, MC3R, MC4R, MC5R)
MC2R group -> GNAS group; GNAI1 group; GNA11 group
Corticotropin -> MC2R group
GUCA2A -> GUCY2C
GUCY2C -> 3',5'-Cyclic GMP
CCK -> CCKAR
CCKAR -> GNA11 group; GNA12 group (GNA12, GNA13, GNB1, GNB3, GNB4, GNB5, GNG2, GNG4, GNG5, GNG7, GNG10, GNG12, GNG13, GNGT2, 122154302 [GNG11])
GNA12 group -> RHOA
GIP -> GIPR
GIPR -> GNAS group
PRL/116963364 [PRL] -> PRLR
PRLR -> JAK2
JAK2 -> STAT3/116960729 [STAT5B]
Triiodothyronine -> THRA/THRB
104368820 [VIP]/122153719 [VIP] -> VIPR2 group (VIPR2, 104366531 [VIPR1], 104367953 [VIPR1], 104368920 [VIPR1])
VIPR2 group -> GNAS group; GNAI1 group; GNA11 group
Glucagon-like peptide 1 -> GLP1R
GLP1R -> GNAS group; GNA11 group
CALCB -> CALCR
CALCR -> GNAS group; GNAI1 group; GNA11 group
Triiodothyronine -> ITGAV/ITGB3
ITGAV/ITGB3 -> PLCB1/PLCB2/PLCB4; SRC
Thyroxine -> ITGAV/ITGB3
Calcitonin gene-related peptide 1/Calcitonin gene-related peptide 2 -> CALCR
104365015 [MLN] -> MLNR
Estradiol-17beta -> ESR1/ESR2; GPER1
GPER1 -> GNAS group
ESR1/ESR2 -> SRC
SRC -> PIK3CD group
SMAD1/SMAD5/SMAD9 -> SMAD4/116960559 [SMAD4]
PTH -> PTH1R/104368428 [PTH1R]
PTH1R/104368428 [PTH1R] -> GNA11 group; GNAS group
PTHLH -> PTH1R/104368428 [PTH1R]
ADIPOQ -> ADIPOR1/ADIPOR2
ADIPOR1/ADIPOR2 -> APPL1
APPL1 -> STK11
THPO -> MPL
MPL -> JAK2
LEPR -> JAK2

Genes:
TRH (104358849): thyrotropin releasing hormone [K05253]
TRHR (104360776): thyrotropin-releasing hormone receptor isoform X2 [K04282]
104368518: thyrotropin-releasing hormone receptor [K04282]
104365447: guanine nucleotide-binding protein G(q) subunit alpha [K04634]
GNA11 (104358520): guanine nucleotide-binding protein subunit alpha-11 [K04635]
104363342: LOW QUALITY PROTEIN: guanine nucleotide-binding protein subunit alpha-14 [K04636]
GNB1 (104366413): guanine nucleotide-binding protein G(I)/G(S)/G(T) subunit beta-1 [K04536]
GNB3 (104356921): guanine nucleotide-binding protein G(I)/G(S)/G(T) subunit beta-3 [K07825]
GNB4 (104358278): guanine nucleotide-binding protein subunit beta-4 [K04538]
GNB5 (104363485): guanine nucleotide-binding protein subunit beta-5 isoform X1 [K04539]
GNG2 (104358765): guanine nucleotide-binding protein G(I)/G(S)/G(O) subunit gamma-2 [K07826]
GNG4 (104368610): guanine nucleotide-binding protein G(I)/G(S)/G(O) subunit gamma-4 [K04541]
GNG5 (104363181): guanine nucleotide-binding protein G(I)/G(S)/G(O) subunit gamma-5 [K04542]
GNG7 (104360521): guanine nucleotide-binding protein G(I)/G(S)/G(O) subunit gamma-7 [K04543]
GNG10 (104369488): guanine nucleotide-binding protein G(I)/G(S)/G(O) subunit gamma-10 [K04545]
122154302: guanine nucleotide-binding protein G(I)/G(S)/G(O) subunit gamma-11 [K04546]
GNG12 (104366687): guanine nucleotide-binding protein G(I)/G(S)/G(O) subunit gamma-12 [K04347]
GNG13 (116964534): guanine nucleotide-binding protein G(I)/G(S)/G(O) subunit gamma-13 [K04547]
GNGT2 (104360940): guanine nucleotide-binding protein G(I)/G(S)/G(O) subunit gamma-T2 [K04549]
PLCB1 (104358033): 1-phosphatidylinositol 4,5-bisphosphate phosphodiesterase beta-1 isoform X1 [K05858; EC 3.1.4.11]
PLCB2 (104365698): 1-phosphatidylinositol 4,5-bisphosphate phosphodiesterase beta-2 [K05858; EC 3.1.4.11]
PLCB4 (104365789): 1-phosphatidylinositol 4,5-bisphosphate phosphodiesterase beta-4 isoform X1 [K05858; EC 3.1.4.11]
GHRHR (104355838): growth hormone-releasing hormone receptor isoform X1 [K04584]
GNAS (104356241): guanine nucleotide-binding protein G(s) subunit alpha isoform X1 [K04632]
ADCY1 (104361601): adenylate cyclase type 1 isoform X4 [K08041; EC 4.6.1.1]
ADCY2 (104359690): adenylate cyclase type 2 isoform X3 [K08042; EC 4.6.1.1]
ADCY3 (116958839): adenylate cyclase type 3 isoform X1 [K08043; EC 4.6.1.1]
ADCY5 (104360348): adenylate cyclase type 5 isoform X1 [K08045; EC 4.6.1.1]
ADCY6 (116960680): adenylate cyclase type 6 isoform X1 [K08046; EC 4.6.1.1]
ADCY7 (104368104): adenylate cyclase type 7 [K08047; EC 4.6.1.1]
ADCY8 (104358260): adenylate cyclase type 8 isoform X1 [K08048; EC 4.6.1.1]
ADCY9 (104366998): adenylate cyclase type 9 isoform X1 [K08049; EC 4.6.1.1]
PRKACB (104356299): cAMP-dependent protein kinase catalytic subunit beta isoform X1 [K04345; EC 2.7.11.11]
SST (104359080): somatostatin [K05237]
SSTR1 (104358662): somatostatin receptor type 1 [K04217]
SSTR2 (104356832): somatostatin receptor type 2 [K04218]
SSTR3 (104366682): somatostatin receptor type 3 [K04219]
SSTR4 (116960824): somatostatin receptor type 4 [K04220]
SSTR5 (104363612): somatostatin receptor type 5 [K04221]
GNAI1 (104358814): guanine nucleotide-binding protein G(i) subunit alpha-1 [K04630]
GNAI3 (104366436): guanine nucleotide-binding protein G(i) subunit alpha-3 [K04630]
GNAI2 (116964486): guanine nucleotide-binding protein G(i) subunit alpha-2 [K04630]
GNAO1 (104359185): guanine nucleotide-binding protein G(o) subunit alpha isoform X1 [K04534]
GNRH1 (104360679): progonadoliberin-1 [K05252]
104358074: gonadotropin-releasing hormone II receptor isoform X1 [K04280]
116959205: LOW QUALITY PROTEIN: gonadotropin-releasing hormone II receptor-like [K04280]
CRH (116962118): corticoliberin [K05256]
UCN3 (104368100): urocortin-3 [K05257]
CRHR1 (104363087): corticotropin-releasing factor receptor 1 isoform X1 [K04578]
CRHR2 (104358627): corticotropin-releasing factor receptor 2 isoform X2 [K04579]
PRLH (104363268): prolactin-releasing peptide [K05269]
PRLHR (104365091): prolactin-releasing peptide receptor [K04314]
104368998: prolactin-releasing peptide receptor-like [K04314]
116962993: prolactin-releasing peptide receptor-like [K04314]
HCRT (122152841): orexin [K05246]
HCRTR2 (104368704): orexin receptor type 2 [K04239]
PMCH (104363538): pro-MCH [K05229]
104357446: melanin-concentrating hormone receptor 1-like [K04320]
MCHR1 (104364137): melanin-concentrating hormone receptor 1 [K04320]
MCHR2 (116965402): LOW QUALITY PROTEIN: melanin-concentrating hormone receptor 2 [K05054]
122154936: neurophysin 1-like [K05243]
104362323: mesotocin receptor [K04229]
OXTR (122154043): oxytocin receptor [K04229]
122154913: vasotocin-neurophysin VT [K05242]
AVPR1A (116963373): vasopressin V1a receptor [K04226]
AVPR1B (104364149): vasopressin V1b receptor [K04227]
104366131: arg8-vasotocin receptor [K04228]
POMC (116964725): pro-opiomelanocortin [K05228]
PENK (104357917): proenkephalin-A [K18832]
PDYN (122154165): proenkephalin-B [K15840]
PNOC (116959768): prepronociceptin isoform X1 [K25696]
OPRD1 (104359156): delta-type opioid receptor [K04213]
OPRK1 (104356664): kappa-type opioid receptor [K04214]
OPRM1 (104356083): mu-type opioid receptor [K04215]
OPRL1 (104368777): nociceptin receptor [K04216]
TSHB (104360089): thyrotropin subunit beta [K05251]
CGA (104356711): glycoprotein hormones alpha chain [K08522]
TSHR (104363766): thyrotropin receptor isoform X1 [K04249]
104365278: somatotropin [K05438]
GHR (104357366): growth hormone receptor isoform X2 [K05080]
JAK2 (104359270): tyrosine-protein kinase JAK2 isoform X2 [K04447; EC 2.7.10.2]
116960729: signal transducer and activator of transcription 5B isoform X1 [K11224]
FSHB (104358339): follitropin subunit beta [K05250]
FSHR (104366854): follicle-stimulating hormone receptor isoform X1 [K04247]
RAPGEF3 (116964163): LOW QUALITY PROTEIN: rap guanine nucleotide exchange factor 3 [K08014]
RAPGEF4 (104359765): rap guanine nucleotide exchange factor 4 isoform X1 [K04351]
104357579: lutropin-choriogonadotropic hormone receptor [K04248]
MC2R (104362946): adrenocorticotropic hormone receptor [K04200]
MC3R (104363237): melanocortin receptor 3 [K04201]
MC4R (104368924): melanocortin receptor 4 [K04202]
MC5R (104360694): melanocortin receptor 5 isoform X2 [K04203]
PRL (104366268): prolactin [K05439]
116963364: LOW QUALITY PROTEIN: prolactin-like [K05439]
PRLR (104365287): prolactin receptor isoform X1 [K05081]
STAT3 (104360535): signal transducer and activator of transcription 3 isoform X1 [K04692]
SLC16A2 (104357400): monocarboxylate transporter 8 [K08231]
SLC16A10 (104362609): monocarboxylate transporter 10 [K08187]
104358305: solute carrier organic anion transporter family member 1C1 isoform X1 [K08747]
104358306: solute carrier organic anion transporter family member 1C1 isoform X2 [K08747]
THRA (116960434): thyroid hormone receptor alpha [K05547]
THRB (104360435): thyroid hormone receptor beta isoform X1 [K08362]
DIO1 (104356820): type I iodothyronine deiodinase [K01562; EC 1.21.99.4]
DIO2 (104360359): type II iodothyronine deiodinase isoform X1 [K17904; EC 1.21.99.4]
ITGAV (104359750): integrin alpha-V [K06487]
ITGB3 (104358809): integrin beta-3 [K06493]
SRC (116964309): proto-oncogene tyrosine-protein kinase Src isoform X1 [K05704; EC 2.7.10.2]
CALCB (104358277): calcitonin gene-related peptide 2 isoform X1 [K12332]
CALCR (104368576): calcitonin receptor [K04576]
PTH (104360825): parathyroid hormone [K05261]
PTHLH (104368502): parathyroid hormone-related protein isoform X1 [K22608]
PTH1R (104358571): parathyroid hormone/parathyroid hormone-related peptide receptor [K04585]
104368428: parathyroid hormone/parathyroid hormone-related peptide receptor-like [K04585]
104363144: natriuretic peptides A [K12334]
104362852: C-type natriuretic peptide 1 [K12336]
116962319: C-type natriuretic peptide 2-like [K12336]
NPPC (122153666): C-type natriuretic peptide [K12336]
NPR1 (116960864): atrial natriuretic peptide receptor 1 [K12323; EC 4.6.1.2]
104357822: atrial natriuretic peptide receptor 1 [K12324; EC 4.6.1.2]
116964697: atrial natriuretic peptide receptor 2 [K12324; EC 4.6.1.2]
NPR3 (104359770): atrial natriuretic peptide receptor 3 isoform X2 [K12325]
PRKG1 (104364583): cGMP-dependent protein kinase 1 isoform X1 [K07376; EC 2.7.11.12]
PRKG2 (104363723): cGMP-dependent protein kinase 2 isoform X1 [K19477; EC 2.7.11.12]
116959621: cGMP-dependent protein kinase 2-like isoform X1 [K19477; EC 2.7.11.12]
ADRA1A (104356245): alpha-1A adrenergic receptor [K04135]
ADRA1B (104362515): alpha-1B adrenergic receptor [K04136]
ADRA1D (104369284): alpha-1D adrenergic receptor [K04137]
ADRA2A (104361597): alpha-2A adrenergic receptor [K04138]
ADRA2B (116961198): alpha-2B adrenergic receptor [K04139]
ADRA2C (104356590): alpha-2C adrenergic receptor [K04140]
116964756: alpha-2C adrenergic receptor-like [K04140]
ADRB1 (116960628): beta-1 adrenergic receptor isoform X1 [K04141]
ADRB2 (104358471): beta-2 adrenergic receptor [K04142]
ADRB3 (116962983): beta-3 adrenergic receptor [K04143]
DRD1 (104356763): D(1A) dopamine receptor [K04144]
DRD2 (104361843): D(2) dopamine receptor isoform X1 [K04145]
DRD3 (104368708): D(3) dopamine receptor isoform X1 [K04146]
DRD4 (104364574): D(4) dopamine receptor [K04147]
104356568: D(1) dopamine receptor [K05840]
DRD5 (104362620): D(1B) dopamine receptor [K05840]
104367089: D(1) dopamine receptor [K05840]
AGT (104355601): angiotensinogen [K09821]
AGTR1 (104359306): type-1 angiotensin II receptor [K04166]
AGTR2 (104360055): type-2 angiotensin II receptor [K04167]
NOS1 (104361402): nitric oxide synthase, brain [K13240; EC 1.14.13.39]
SLC40A1 (104362000): solute carrier family 40 member 1 [K14685]
HEPH (104362919): hephaestin isoform X1 [K14735; EC 1.16.3.1]
HEPHL1 (104369589): ferroxidase HEPHL1 isoform X1 [K14735; EC 1.16.3.1]
IGF1 (104357403): insulin-like growth factor I [K05459]
IGF2 (116959655): insulin-like growth factor II [K13769]
IGF1R (104359828): insulin-like growth factor 1 receptor isoform X1 [K05087; EC 2.7.10.1]
IRS1 (116964778): insulin receptor substrate 1 [K16172]
IRS4 (104369142): insulin receptor substrate 4 [K07187]
IRS2 (116962659): insulin receptor substrate 2 isoform X1 [K07187]
PIK3CD (104363242): phosphatidylinositol 4,5-bisphosphate 3-kinase catalytic subunit delta isoform isoform X1 [K00922; EC 2.7.1.153]
PIK3CB (104365341): phosphatidylinositol 4,5-bisphosphate 3-kinase catalytic subunit beta isoform isoform X1 [K00922; EC 2.7.1.153]
PIK3CA (104366230): phosphatidylinositol 4,5-bisphosphate 3-kinase catalytic subunit alpha isoform [K00922; EC 2.7.1.153]
PIK3R1 (104363088): phosphatidylinositol 3-kinase regulatory subunit alpha isoform X2 [K02649]
PIK3R2 (104365196): phosphatidylinositol 3-kinase regulatory subunit beta isoform X1 [K02649]
104366887: phosphatidylinositol 3-kinase regulatory subunit gamma isoform X2 [K02649]
INS (104368806): LOW QUALITY PROTEIN: insulin [K04526]
104364445: insulin receptor [K04527; EC 2.7.10.1]
116965112: LOW QUALITY PROTEIN: insulin receptor-like [K04527; EC 2.7.10.1]
GCG (104356402): pro-glucagon [K05259]
104365204: exendin-3-like isoform X2 [K05259]
GCGR (116961717): glucagon receptor isoform X1 [K04583]
116962204: glucagon receptor-like isoform X1 [K04583]
IAPP (104358303): islet amyloid polypeptide [K08039]
RAMP1 (116965808): receptor activity-modifying protein 1 [K08447]
122152834: receptor activity-modifying protein 2-like [K08448]
122152861: receptor activity-modifying protein 2-like [K08448]
RAMP3 (104361774): receptor activity-modifying protein 3 [K08449]
GHRL (104356345): appetite-regulating hormone [K05254]
GHSR (104358434): growth hormone secretagogue receptor type 1 [K04284]
104359066: growth hormone secretagogue receptor type 1 [K04284]
116960671: gastrin/cholecystokinin-like peptide [K13768]
GNA12 (104365124): guanine nucleotide-binding protein subunit alpha-12 [K04346]
GNA13 (104364962): guanine nucleotide-binding protein subunit alpha-13 [K04639]
RHOA (104363498): transforming protein RhoA [K04513]
CCK (104360111): cholecystokinin [K05226]
CCKAR (104363731): cholecystokinin receptor type A [K04194]
GUCA2A (104365347): guanylin [K25556]
GUCY2C (104361832): heat-stable enterotoxin receptor [K12320; EC 4.6.1.2]
GIP (104363373): gastric inhibitory polypeptide [K05258]
GIPR (116961767): gastric inhibitory polypeptide receptor isoform X1 [K04580]
GLP1R (104365501): glucagon-like peptide 1 receptor [K04581]
104368820: VIP peptides isoform X1 [K05264]
122153719: VIP peptides isoform X1 [K05264]
104366531: vasoactive intestinal polypeptide receptor 1-like [K04589]
104367953: vasoactive intestinal polypeptide receptor [K04589]
104368920: vasoactive intestinal polypeptide receptor 1 [K04589]
VIPR2 (104362226): vasoactive intestinal polypeptide receptor 2 isoform X1 [K04590]
104365015: promotilin [K05265]
MLNR (116965033): motilin receptor isoform X1 [K05266]
AMH (116964095): muellerian-inhibiting factor [K04665]
ACVR1 (104359507): activin receptor type-1 isoform X1 [K04675; EC 2.7.11.30]
BMPR1A (104368508): bone morphogenetic protein receptor type-1A [K04673; EC 2.7.11.30]
BMPR1B (104366978): bone morphogenetic protein receptor type-1B [K13578; EC 2.7.11.30]
SMAD1 (104366966): mothers against decapentaplegic homolog 1 [K04676]
SMAD5 (104360472): mothers against decapentaplegic homolog 5 [K16790]
SMAD9 (104362313): mothers against decapentaplegic homolog 9 isoform X1 [K16791]
SMAD4 (104366947): mothers against decapentaplegic homolog 4 isoform X1 [K04501]
116960559: mothers against decapentaplegic homolog 4-like [K04501]
ESR1 (104368363): estrogen receptor [K08550]
ESR2 (104360858): estrogen receptor beta [K08551]
GPER1 (104369360): G-protein coupled estrogen receptor 1 [K04246]
ADIPOQ (104360808): LOW QUALITY PROTEIN: adiponectin [K07296]
ADIPOR1 (104358793): adiponectin receptor protein 1 isoform X1 [K07297]
ADIPOR2 (104360565): adiponectin receptor protein 2 [K07297]
APPL1 (104360135): DCC-interacting protein 13-alpha [K08733]
STK11 (104359476): serine/threonine-protein kinase STK11 [K07298; EC 2.7.11.1]
LEPR (104363446): leptin receptor [K05062]
THPO (104368408): thrombopoietin isoform X1 [K06854]
MPL (116963539): thrombopoietin receptor isoform X1 [K05082]
